RNA biosynthesis > transcriptional regulation > Homeobox  transcription factor superfamily > transcription factor (PHD)
Lotus japonicus, MapMan bin assignment (PLAZA 5.0)

Identifier: 15.5.3.8
Parent bin: RNA biosynthesis > transcriptional regulation > Homeobox  transcription factor superfamily

Genes assigned to this bin (3):
- Lj5g0017624
- Lj6g0002831
- Lj4g0002272
